# Paracoccus pantotrophus DSM 2944

Carbohydrate-active enzymes of this genome, by CAZy family (locus or protein name [GenBank protein]).
Taxonomy ID: 82367
Lineage: cellular organisms; Bacteria; Pseudomonadati; Pseudomonadota; Alphaproteobacteria; Rhodobacterales; Paracoccaceae; Paracoccus
Glycoside Hydrolases (GH) in 21 proteins; GlycosylTransferases (GT) in 40 proteins; Carbohydrate Esterases (CE) in 4 proteins; Carbohydrate-Binding Modules (CBM) in 4 proteins

GH3
  ESD82_05630 (NagZ) [QFG35642.1]
  ESD82_00965 [QFG34828.1]
GH23
  ESD82_12250 [QFG36958.1]
  ESD82_18335 [QFG38698.1]
  ESD82_17060 [QFG38680.1]
  ESD82_17835 [QFG37925.1]
  ESD82_16210 [QFG37653.1]
GH24
  ESD82_16130 [QFG37638.1]
GH25
  ESD82_13160 [QFG37128.1]
GH33
  ESD82_15770 [QFG37576.1]
GH77
  ESD82_02460 [QFG35080.1]
GH103
  ESD82_11705 [QFG36858.1]
  ESD82_05225 [QFG35572.1]
GH108
  ESD82_02830 [QFG35146.1]
GH186
  ESD82_15210 [QFG37482.1]
GHnc
  ESD82_10790 [QFG36690.1]
  ESD82_12470 [QFG36997.1]
GT2
  ESD82_10475 [QFG36634.1]
  ESD82_13255 [QFG37145.1]
  ESD82_17730 [QFG38692.1]
  ESD82_20190 [QFG38348.1]
  ESD82_15205 (MdoH) [QFG37481.1]
  ESD82_18740 [QFG38090.1]
  ESD82_17695 [QFG37902.1]
  ESD82_08120 [QFG36198.1]
GT2+GT4
  ESD82_08100 [QFG36194.1]
GT4
  ESD82_20325 [QFG38372.1]
  ESD82_21620 [QFG38602.1]
  ESD82_18725 [QFG38087.1]
  ESD82_17715 [QFG37905.1]
  ESD82_05295 [QFG35584.1]
  ESD82_08125 [QFG36199.1]
  ESD82_01340 [QFG34885.1]
GT5
  ESD82_02450 (GlgA) [QFG35078.1]
GT8
  ESD82_21440 [QFG38566.1]
GT14
  ESD82_18715 [QFG38704.1]
  ESD82_05565 [QFG36040.1]
GT19
  ESD82_06235 (LpxB) [QFG35752.1]
GT25
  ESD82_10470 [QFG36633.1]
  ESD82_10465 [QFG36632.1]
GT26
  ESD82_17745 [QFG37909.1]
GT28
  ESD82_06765 [QFG35844.1]
GT30
  ESD82_11320 [QFG36788.1]
  ESD82_17445 [QFG37862.1]
GT35
  ESD82_02435 [QFG35075.1]
GT51
  ESD82_12695 (PbpC) [QFG38628.1]
  ESD82_18690 (MtgA) [QFG38081.1]
  ESD82_17340 [QFG37848.1]
  ESD82_05355 [QFG35595.1]
GT84+GH189+GH94
  ESD82_09330 [QFG36397.1]
GT119
  ESD82_04715 (RodA) [QFG35484.1]
  ESD82_06770 [QFG35845.1]
GTnc
  ESD82_12280 [QFG36963.1]
  ESD82_11450 [QFG36811.1]
  ESD82_21615 [QFG38601.1]
  ESD82_18720 [QFG38086.1]
CE2
  ESD82_04565 [QFG35457.1]
CE4
  ESD82_02175 (PuuE) [QFG35024.1]
CE9
  ESD82_11880 (NagA) [QFG36892.1]
CE11
  ESD82_06715 [QFG35835.1]
CBM48+GH13
  ESD82_02455 (GlgX) [QFG35079.1]
  ESD82_02440 (GlgB) [QFG35076.1]
CBM50
  ESD82_10610 [QFG36657.1]
  ESD82_17190 (LysM) [QFG37819.1]